Lipoprotein biosynthesis (diacylglyceryl transfer) in Chondromyces apiculatus DSM 436

Class: Protein modification. Proteins placed by automatic annotation (unreviewed entries).

Member: phosphatidylglycerol--prolipoprotein diacylglyceryl transferase (EC 2.5.1.145). Genes: lgt (CAP_8368, A0A017SYE5), lgt (CAP_6995, A0A017TFA7)
  L-cysteinyl-[prolipoprotein] + a 1,2-diacyl-sn-glycero-3-phospho-(1'-sn-glycerol) = an S-1,2-diacyl-sn-glyceryl-L-cysteinyl-[prolipoprotein] + sn-glycerol 1-phosphate + H(+) [RHEA:56712]
